Fatty acid beta-oxidation in Allosphingosinicella flava

Class: Lipid metabolism. Proteins placed by automatic annotation (unreviewed entries).

Member: 3-hydroxyacyl-CoA dehydrogenase (EC 1.1.1.35). Genes: IC614_12195 (A0A7T2GJK6)
  a (3S)-3-hydroxyacyl-CoA + NAD(+) = a 3-oxoacyl-CoA + NADH + H(+) [RHEA:22432]
